Pyrimidine metabolism in Marinobacter mobilis CGMCC 1 7059
Subsystem of EMBL GEMs Marinobacter mobilis CGMCC 1 7059, a genome-scale metabolic model of Marinobacter mobilis CGMCC 1 7059. It holds 3 reactions and 2 genes.
The model file names no subsystems; reactions are grouped by the subsystem or pathway that their identifiers have in BiGG, VMH, KEGG or MetaCyc, so a group may be only a fragment of its pathway.

1. DCMP deaminase (DCMPDA), EC 3.5.4.12
   DCMP + H+ + H2O <=> DUMP + Ammonium  (cytosol)
   Genes: WP_091813165.1

2. DCTP deaminase (DCTPD2), EC 3.5.4.13
   CTP + H+ + H2O => Ammonium + UTP  (cytosol)
   Genes: WP_091811894.1

3. ITP:cytidine 5'-phosphotransferase (ITCY), EC 2.7.1.48
   Cytidine + ITP => CMP + H+ + IDP  (cytosol)

Genes: WP_091813165.1, WP_091811894.1